# Phenylalanine, tyrosine and tryptophan biosynthesis - Aeribacillus composti
KEGG pathway acop00400
Organism: Aeribacillus composti (Prokaryotes > Bacteria > Bacilli > Aeribacillus)
Projected from a reference pathway through KEGG orthologs, so not all of it need apply to this organism.
Class: Metabolism > Amino acid metabolism

Shikimate pathway, phosphoenolpyruvate + erythrose-4P => chorismate (module M00022, complete in this genome):
(1) Phosphoenolpyruvate + D-Erythrose 4-phosphate => 2-Dehydro-3-deoxy-D-arabino-heptonate 7-phosphate. Phosphoenolpyruvate + D-Erythrose 4-phosphate + H2O <=> 2-Dehydro-3-deoxy-D-arabino-heptonate 7-phosphate + Orthophosphate (R01826, EC 2.5.1.54). Catalysed by 3-deoxy-7-phosphoheptulonate synthase / chorismate mutase: RI196_14245.
(2) 2-Dehydro-3-deoxy-D-arabino-heptonate 7-phosphate => 3-Dehydroquinate. 2-Dehydro-3-deoxy-D-arabino-heptonate 7-phosphate <=> 3-Dehydroquinate + Orthophosphate (R03083, EC 4.2.3.4). Catalysed by 3-dehydroquinate synthase: aroB (RI196_11695).
(3) 3-Dehydroquinate <=> 3-Dehydroshikimate. 3-Dehydroquinate <=> 3-Dehydroshikimate + H2O (R03084, EC 4.2.1.10). Catalysed by 3-dehydroquinate dehydratase II: aroQ (RI196_12490).
(4) 3-Dehydroshikimate <=> Shikimate. Shikimate + NADP+ <=> 3-Dehydroshikimate + NADPH + H+ (R02413, EC 1.1.1.25). Catalysed by shikimate dehydrogenase: aroE (RI196_13070).
(5) Shikimate => Shikimate 3-phosphate. ATP + Shikimate <=> ADP + Shikimate 3-phosphate (R02412, EC 2.7.1.71). Catalysed by shikimate kinase: RI196_16215.
(6) Shikimate 3-phosphate <=> 5-O-(1-Carboxyvinyl)-3-phosphoshikimate. Phosphoenolpyruvate + Shikimate 3-phosphate <=> Orthophosphate + 5-O-(1-Carboxyvinyl)-3-phosphoshikimate (R03460, EC 2.5.1.19). Catalysed by 3-phosphoshikimate 1-carboxyvinyltransferase: aroA (RI196_11645).
(7) 5-O-(1-Carboxyvinyl)-3-phosphoshikimate => Chorismate. 5-O-(1-Carboxyvinyl)-3-phosphoshikimate <=> Chorismate + Orthophosphate (R01714, EC 4.2.3.5). Catalysed by chorismate synthase: aroC (RI196_11700).

Tryptophan biosynthesis, chorismate => tryptophan (module M00023, partly present):
(1) Chorismate => Anthranilate. Chorismate + Ammonia <=> Anthranilate + Pyruvate + H2O (R00985, EC 4.1.3.27). Catalysed by anthranilate synthase component I: trpE (RI196_11685). Alternatively: Chorismate + L-Glutamine <=> Anthranilate + Pyruvate + L-Glutamate (R00986, EC 4.1.3.27). Catalysed by anthranilate synthase component I: trpE.
(2) Anthranilate <=> N-(5-Phospho-D-ribosyl)anthranilate. N-(5-Phospho-D-ribosyl)anthranilate + Diphosphate <=> Anthranilate + 5-Phospho-alpha-D-ribose 1-diphosphate (R01073, EC 2.4.2.18). Catalysed by anthranilate phosphoribosyltransferase: trpD (RI196_11680).
(3) N-(5-Phospho-D-ribosyl)anthranilate <=> 1-(2-Carboxyphenylamino)-1-deoxy-D-ribulose 5-phosphate (R03509, EC 5.3.1.24). Catalysed by phosphoribosylanthranilate isomerase: RI196_11670.
(4) 1-(2-Carboxyphenylamino)-1-deoxy-D-ribulose 5-phosphate <=> Indoleglycerol phosphate. 1-(2-Carboxyphenylamino)-1-deoxy-D-ribulose 5-phosphate <=> Indoleglycerol phosphate + CO2 + H2O (R03508, EC 4.1.1.48). Catalysed by indole-3-glycerol phosphate synthase: trpC (RI196_11675).
(5) Indoleglycerol phosphate <=> L-Tryptophan. L-Serine + Indoleglycerol phosphate <=> L-Tryptophan + D-Glyceraldehyde 3-phosphate + H2O (R02722, EC 4.2.1.20). Catalysed by tryptophan synthase alpha chain: trpA (RI196_11660); tryptophan synthase beta chain: trpB (RI196_11665), trpB (RI196_14745).

Phenylalanine biosynthesis, chorismate => phenylpyruvate => phenylalanine (module M00024, partly present):
(1) Chorismate <=> Prephenate (R01715, EC 5.4.99.5). Catalysed by chorismate mutase: aroH (RI196_11690); chorismate mutase: RI196_13360; 3-deoxy-7-phosphoheptulonate synthase / chorismate mutase: RI196_14245.
(2) Prephenate => Phenylpyruvate. Prephenate <=> Phenylpyruvate + H2O + CO2 (R01373, EC 4.2.1.51). Catalysed by prephenate dehydratase: pheA (RI196_13355).
(3) Phenylpyruvate <=> L-Phenylalanine. L-Phenylalanine + 2-Oxoglutarate <=> Phenylpyruvate + L-Glutamate (R00694, EC 2.6.1.1, 2.6.1.9). Catalysed by aspartate aminotransferase: RI196_11515; histidinol-phosphate aminotransferase: hisC (RI196_11655).

Tyrosine biosynthesis, chorismate => HPP => tyrosine (module M00025, partly present):
(1) Chorismate <=> Prephenate. Reaction R01715 (aroH, RI196_13360, RI196_14245), as in step 1 of module M00024.
(2) Prephenate <=> 3-(4-Hydroxyphenyl)pyruvate. Prephenate + NAD+ <=> 3-(4-Hydroxyphenyl)pyruvate + CO2 + NADH + H+ (R01728, EC 1.3.1.12). Catalysed by prephenate dehydrogenase: RI196_11650.
(3) 3-(4-Hydroxyphenyl)pyruvate <=> L-Tyrosine. L-Tyrosine + 2-Oxoglutarate <=> 3-(4-Hydroxyphenyl)pyruvate + L-Glutamate (R00734, EC 2.6.1.1, 2.6.1.9). Catalysed by aspartate aminotransferase: RI196_11515; histidinol-phosphate aminotransferase: hisC.

Further reactions:
- L-Arogenate => L-Phenylalanine. L-Arogenate <=> L-Phenylalanine + H2O + CO2 (R00691, EC 4.2.1.51). Catalysed by prephenate dehydratase: pheA.
- Indoleglycerol phosphate <=> Indole. Indoleglycerol phosphate <=> Indole + D-Glyceraldehyde 3-phosphate (R02340, EC 4.2.1.20). Catalysed by tryptophan synthase alpha chain: trpA; tryptophan synthase beta chain: trpB.
- Indole => L-Tryptophan. L-Serine + Indole <=> L-Tryptophan + H2O (R00674, EC 4.2.1.20). Catalysed by tryptophan synthase alpha chain: trpA; tryptophan synthase beta chain: trpB.

Modules complete in this genome:
- Shikimate pathway, phosphoenolpyruvate + erythrose-4P => chorismate (M00022)
